# ABC transporters - Desulfarculus baarsii
KEGG pathway dbr02010
Organism: Desulfarculus baarsii (Prokaryotes > Bacteria > Thermodesulfobacteriota > Desulfarculus)
The steps and any description are KEGG's general ones. This genome's genes are matched to them by orthology.
Class: Environmental Information Processing > Membrane transport

The ATP-binding cassette (ABC) transporters form one of the largest known protein families, and are widespread in bacteria, archaea, and eukaryotes. They couple ATP hydrolysis to active transport of a wide variety of substrates such as ions, sugars, lipids, sterols, peptides, proteins, and drugs. The structure of a prokaryotic ABC transporter usually consists of three components; typically two integral membrane proteins each having six transmembrane segments, two peripheral proteins that bind and hydrolyze ATP, and a periplasmic (or lipoprotein) substrate-binding protein. Many of the genes for the three components form operons as in fact observed in many bacterial and archaeal genomes. On the other hand, in a typical eukaryotic ABC transporter, the membrane spanning protein and the ATP-binding protein are fused, forming a multi-domain protein with the membrane-spanning domain (MSD) and the nucleotide-binding domain (NBD).

## Interactions and regulation (reference wiring, genes placed by orthology)
  Orthophosphate is linked to the complex of Deba_1064 [pstB] + Deba_1063 [pstA] + Deba_1062 [pstC] + Deba_1060 [pstS] (relation type not given).
  Lipopolysaccharide is linked to the complex of Deba_0454 [wzt] + Deba_3303 [wzm] (relation type not given).
  Molybdate is linked to the complex of Deba_1267 [modC] + Deba_1268 [modB] + Deba_1269 [modA] (relation type not given).
  Lipoprotein is linked to the complex of Deba_2110 [lolD] + Deba_2111 [lolC_E_F] (relation type not given).
  Lipopolysaccharide is linked to the complex of Deba_1960 [lptB] + Deba_1284 [lptG] + Deba_1283 [lptF] (relation type not given).
  L-Valine/L-Leucine/L-Isoleucine is linked to the complex of Deba_1016 [livF] group (Deba_1016 [livF], Deba_1307 [livF], Deba_1708 [livF], Deba_2056 [livF], Deba_3142 [livF]) + Deba_2057 [livG] group (Deba_2057 [livG], Deba_3143 [livG], Deba_1306 [livG], Deba_1709 [livG], Deba_1011 [livG]) + Deba_1014 [livM] group (Deba_1014 [livM], Deba_1305 [livM], Deba_1712 [livM], Deba_2058 [livM], Deba_3144 [livM]) + Deba_2059 [livH] group (Deba_2059 [livH], Deba_3145 [livH], Deba_1304 [livH], Deba_1711 [livH], Deba_1013 [livH]) + Deba_2060 [livK] group (Deba_2060 [livK], Deba_3146 [livK], Deba_1303 [livK], Deba_0173 [livK], Deba_0639 [livK], Deba_0640 [livK], Deba_1015 [livK], Deba_2365 [livK], Deba_2869 [livK]) (relation type not given).
  Phospholipid is linked to the complex of Deba_0203 [mlaF]/Deba_0591 [mlaF] + Deba_0204 [mlaE]/Deba_0592 [mlaE] + Deba_0590 [mlaD]/Deba_0202 [mlaD] (relation type not given).
  Zinc cation is linked to the complex of Deba_0603 [znuC] + Deba_0604 [znuB] + Deba_0518 [znuA] (relation type not given).
  Cobalt ion is linked to the complex of Deba_2684 [cbiQ] + Deba_2682 [cbiM]/Deba_1641 [cbiM] + Deba_2685 [cbiO] (relation type not given).
  Nickel is linked to the complex of Deba_2684 [cbiQ] + Deba_2682 [cbiM]/Deba_1641 [cbiM] + Deba_2685 [cbiO] + Deba_0542 [cbiK]/Deba_2681 [cbiK] (relation type not given).
  Biotin is linked to Deba_2528 [ecfT]/Deba_1317 [ecfT] (relation type not given).

## Genes
  Deba_1269: molybdenum ABC transporter, periplasmic molybdate-binding protein [K02020]
  Deba_1268: molybdate ABC transporter, inner membrane subunit [K02018]
  Deba_1267: molybdate ABC transporter, ATPase subunit [K02017; EC 7.3.2.5]
  Deba_0590: Mammalian cell entry related domain protein [K02067]
  Deba_0202: Mammalian cell entry related domain protein [K02067]
  Deba_0204: protein of unknown function DUF140 [K02066]
  Deba_0592: protein of unknown function DUF140 [K02066]
  Deba_0203: ABC transporter related protein [K02065]
  Deba_0591: ABC transporter related protein [K02065]
  Deba_1060: phosphate binding protein [K02040]
  Deba_1062: phosphate ABC transporter, inner membrane subunit PstC [K02037]
  Deba_1063: phosphate ABC transporter, inner membrane subunit PstA [K02038]
  Deba_1064: phosphate ABC transporter, ATPase subunit [K02036; EC 7.3.2.1]
  Deba_2060: Extracellular ligand-binding receptor [K01999]
  Deba_3146: Extracellular ligand-binding receptor [K01999]
  Deba_1303: Extracellular ligand-binding receptor [K01999]
  Deba_0173: Extracellular ligand-binding receptor [K01999]
  Deba_0639: Extracellular ligand-binding receptor [K01999]
  Deba_0640: Extracellular ligand-binding receptor [K01999]
  Deba_1015: ABC transporter substrate binding protein precursor [K01999]
  Deba_2365: Extracellular ligand-binding receptor [K01999]
  Deba_2869: Extracellular ligand-binding receptor [K01999]
  Deba_2059: inner-membrane translocator [K01997]
  Deba_3145: inner-membrane translocator [K01997]
  Deba_1304: inner-membrane translocator [K01997]
  Deba_1711: inner-membrane translocator [K01997]
  Deba_1013: inner-membrane translocator [K01997]
  Deba_1014: inner-membrane translocator [K01998]
  Deba_1305: inner-membrane translocator [K01998]
  Deba_1712: inner-membrane translocator [K01998]
  Deba_2058: inner-membrane translocator [K01998]
  Deba_3144: inner-membrane translocator [K01998]
  Deba_2057: ABC transporter related protein [K01995]
  Deba_3143: ABC transporter related protein [K01995]
  Deba_1306: ABC transporter related protein [K01995]
  Deba_1709: ABC transporter related protein [K01995]
  Deba_1011: ABC transporter related protein [K01995]
  Deba_1016: ABC transporter related protein [K01996]
  Deba_1307: ABC transporter related protein [K01996]
  Deba_1708: ABC transporter related protein [K01996]
  Deba_2056: ABC transporter related protein [K01996]
  Deba_3142: ABC transporter related protein [K01996]
  Deba_0518: periplasmic solute binding protein [K09815]
  Deba_0604: ABC-3 protein [K09816]
  Deba_0603: ABC transporter related protein [K09817; EC 7.2.2.20]
  Deba_2682: cobalamin (vitamin B12) biosynthesis CbiM protein [K02007]
  Deba_1641: cobalamin (vitamin B12) biosynthesis CbiM protein [K02007]
  Deba_2684: cobalt ABC transporter, inner membrane subunit CbiQ [K02008]
  Deba_2685: ABC transporter related protein [K02006]
  Deba_0542: Nickel transport complex, NikM subunit, transmembrane [K10094]
  Deba_2681: Nickel transport complex, NikM subunit, transmembrane [K10094]
  Deba_1545: conserved hypothetical protein [K16915]
  Deba_2683: conserved hypothetical protein [K16915]
  Deba_2528: cobalt transport protein [K16785]
  Deba_1317: cobalt transport protein [K16785]
  Deba_3303: ABC-2 type transporter [K09690]
  Deba_0454: ABC transporter related protein [K09691; EC 7.5.2.14]
  Deba_2111: lipoprotein releasing system, transmembrane protein, LolC/E family [K09808]
  Deba_2110: ABC transporter related protein [K09810; EC 7.6.2.-]
  Deba_1283: permease YjgP/YjgQ family protein [K07091]
  Deba_1284: permease YjgP/YjgQ family protein [K11720]
  Deba_1960: ABC transporter related protein [K06861; EC 7.5.2.5]
  Deba_1771: protein of unknown function DUF214 [K09811]
  Deba_1772: cell division ATP-binding protein FtsE [K09812]
  Deba_2483: ABC transporter related protein [K14698; EC 7.-.-.-]
  Deba_2482: ABC transporter related protein [K14699; EC 7.-.-.-]
  Deba_2101: lipid A ABC exporter, fused ATPase and inner membrane subunits MsbA [K11085; EC 7.5.2.6]
  Deba_1432: ABC transporter related protein [K18889]
  Deba_1431: ABC transporter related protein [K18890]
